Ligand: COL1A1
Organism: Pan troglodytes

Receptors in cell-cell communication lists:
1. CD44: listed by ConnectomeDB2025; inferred from the human pair; PMID 1730778
2. DDR1 (Epithelial discoidin domain-containing receptor 1): listed by ConnectomeDB2025; inferred from the human pair; PMID 16440311, 9659899, 9659900
3. DDR2: listed by ConnectomeDB2025; inferred from the human pair; PMID 12611880, 9659899, 9659900
4. GP6: listed by ConnectomeDB2025; inferred from the human pair; PMID 10961879
5. ITGA1: listed by ConnectomeDB2025; inferred from the human pair; PMID 16043429
6. ITGA11: listed by ConnectomeDB2025; inferred from the human pair; PMID 10464311
7. ITGA2: listed by ConnectomeDB2025; inferred from the human pair; PMID 16043429, 33026975, 7688313
8. ITGAV: listed by ConnectomeDB2025; inferred from the human pair; PMID 1693626
9. ITGB1: listed by ConnectomeDB2025; inferred from the human pair; PMID 10464311, 31987794
10. LAIR1: listed by ConnectomeDB2025; inferred from the human pair; PMID 16754721
11. OSCAR: listed by ConnectomeDB2025; inferred from the human pair; PMID 21841309